Regulon: Glyma.13G219900 targets
Species: Glycine max
Database: PlantRegMap
Method: promoter motif matches that lie in conserved elements or pass the FunTFBS conservation filter

Targets with a functional binding site (FunTFBS) (85):
Glyma.01G131300, Glyma.01G213100, Glyma.01G221500, Glyma.02G086500, Glyma.02G090400, Glyma.02G205000, Glyma.03G037500, Glyma.03G081200, Glyma.03G081700, Glyma.03G146000, Glyma.03G202300, Glyma.03G255700, Glyma.04G038700, Glyma.04G116800, Glyma.04G183900, Glyma.04G205300, Glyma.04G212300, Glyma.05G131800, Glyma.05G192100, Glyma.05G195800, Glyma.06G036900, Glyma.06G127700, Glyma.06G141100, Glyma.06G232600, Glyma.07G136500,
Glyma.08G018900, Glyma.08G091800, Glyma.08G132600, Glyma.08G208100, Glyma.08G215600, Glyma.08G253000, Glyma.08G295600, Glyma.08G335900, Glyma.08G361400, Glyma.08G366400, Glyma.09G182300, Glyma.09G187500, Glyma.09G190600, Glyma.09G231400, Glyma.09G264300, Glyma.09G285200, Glyma.10G095800, Glyma.10G166000, Glyma.10G195000, Glyma.10G274300, Glyma.11G028800, Glyma.11G068300, Glyma.11G194400, Glyma.11G245300, Glyma.12G005200,
Glyma.12G035000, Glyma.12G065900, Glyma.12G101800, Glyma.12G174900, Glyma.12G176700, Glyma.12G204900, Glyma.12G217400, Glyma.13G237400, Glyma.14G058900, Glyma.14G077500, Glyma.14G178300, Glyma.15G144900, Glyma.16G042900, Glyma.16G058100, Glyma.16G092700, Glyma.16G165200, Glyma.16G172500, Glyma.16G189200, Glyma.17G188400, Glyma.17G206900, Glyma.18G071000, Glyma.18G081000, Glyma.18G117100, Glyma.18G127400, Glyma.18G275600,
Glyma.19G109100, Glyma.19G149200, Glyma.19G171500, Glyma.19G243000, Glyma.19G254900, Glyma.20G000800, Glyma.20G051000, Glyma.20G115600, Glyma.20G141600, Glyma.20G236400

Targets with a motif in a conserved element (545):
Glyma.01G011300, Glyma.01G014200, Glyma.01G015200, Glyma.01G016300, Glyma.01G017800, Glyma.01G035500, Glyma.01G041400, Glyma.01G047400, Glyma.01G065900, Glyma.01G069700, Glyma.01G070000, Glyma.01G074800, Glyma.01G084000, Glyma.01G135600, Glyma.01G140000, Glyma.01G144400, Glyma.01G152000, Glyma.01G174700, Glyma.01G186700, Glyma.01G193700, Glyma.01G211500, Glyma.01G219600, Glyma.01G222700, Glyma.02G004600, Glyma.02G009100,
Glyma.02G022700, Glyma.02G061900, Glyma.02G062500, Glyma.02G074700, Glyma.02G077900, Glyma.02G103000, Glyma.02G107600, Glyma.02G133700, Glyma.02G136100, Glyma.02G152800, Glyma.02G154300, Glyma.02G164900, Glyma.02G176400, Glyma.02G195800, Glyma.02G201400, Glyma.02G206600, Glyma.02G207800, Glyma.02G211800, Glyma.02G215400, Glyma.02G217100, Glyma.02G253000, Glyma.02G254800, Glyma.02G264300, Glyma.02G270600, Glyma.02G296400,
Glyma.02G303800, Glyma.02G304900, Glyma.03G003500, Glyma.03G009800, Glyma.03G022700, Glyma.03G026800, Glyma.03G032300, Glyma.03G059300, Glyma.03G084600, Glyma.03G085000, Glyma.03G131900, Glyma.03G133900, Glyma.03G135700, Glyma.03G146300, Glyma.03G147800, Glyma.03G161800, Glyma.03G162900, Glyma.03G178200, Glyma.03G185800, Glyma.03G192300, Glyma.03G204300, Glyma.03G209400, Glyma.03G212500, Glyma.03G212600, Glyma.03G216700,
Glyma.03G229000, Glyma.03G250400, Glyma.03G261800, Glyma.04G007700, Glyma.04G028100, Glyma.04G028700, Glyma.04G035100, Glyma.04G038200, Glyma.04G038600, Glyma.04G041800, Glyma.04G041900, Glyma.04G048400, Glyma.04G064600, Glyma.04G080700, Glyma.04G094300, Glyma.04G104200, Glyma.04G116500, Glyma.04G138800, Glyma.04G149900, Glyma.04G158600, Glyma.04G161400, Glyma.04G193900, Glyma.04G213000, Glyma.04G213500, Glyma.04G222100,
Glyma.04G229600, Glyma.04G233600, Glyma.04G246600, Glyma.04G250100, Glyma.04G254700, Glyma.05G000700, Glyma.05G006100, Glyma.05G012700, Glyma.05G030200, Glyma.05G031400, Glyma.05G037800, Glyma.05G051900, Glyma.05G053900, Glyma.05G081700, Glyma.05G097100, Glyma.05G102100, Glyma.05G109700, Glyma.05G114400, Glyma.05G134400, Glyma.05G135700, Glyma.05G136900, Glyma.05G138100, Glyma.05G176700, Glyma.05G181000, Glyma.05G184300,
Glyma.05G186900, Glyma.05G187900, Glyma.05G205500, Glyma.05G210900, Glyma.05G212500, Glyma.05G213100, Glyma.05G227100, Glyma.05G243200, Glyma.06G000400, Glyma.06G025400, Glyma.06G030000, Glyma.06G033000, Glyma.06G039200, Glyma.06G039600, Glyma.06G049600, Glyma.06G058700, Glyma.06G069400, Glyma.06G086600, Glyma.06G093100, Glyma.06G095600, Glyma.06G096100, Glyma.06G112700, Glyma.06G116100, Glyma.06G120300, Glyma.06G129700,
Glyma.06G131200, Glyma.06G135100, Glyma.06G143300, Glyma.06G143400, Glyma.06G153200, Glyma.06G160200, Glyma.06G170000, Glyma.06G204300, Glyma.06G206600, Glyma.06G218600, Glyma.06G220700, Glyma.06G228400, Glyma.06G238100, Glyma.06G244300, Glyma.06G246000, Glyma.06G249300, Glyma.06G253600, Glyma.06G286400, Glyma.06G297700, Glyma.06G320200, Glyma.07G005200, Glyma.07G008100, Glyma.07G021400, Glyma.07G027100, Glyma.07G028300,
Glyma.07G055900, Glyma.07G060500, Glyma.07G067700, Glyma.07G079200, Glyma.07G081600, Glyma.07G097200, Glyma.07G119800, Glyma.07G120200, Glyma.07G124700, Glyma.07G132100, Glyma.07G135400, Glyma.07G153100, Glyma.07G161700, Glyma.07G170300, Glyma.07G185300, Glyma.07G202100, Glyma.07G212500, Glyma.07G217900, Glyma.07G222000, Glyma.07G230500, Glyma.08G019600, Glyma.08G022900, Glyma.08G030500, Glyma.08G037400, Glyma.08G040800,
Glyma.08G051000, Glyma.08G052400, Glyma.08G070600, Glyma.08G075000, Glyma.08G089100, Glyma.08G122600, Glyma.08G132900, Glyma.08G142200, Glyma.08G153700, Glyma.08G190900, Glyma.08G205700, Glyma.08G212800, Glyma.08G214500, Glyma.08G214600, Glyma.08G220400, Glyma.08G235100, Glyma.08G247300, Glyma.08G257700, Glyma.08G266100, Glyma.08G275500, Glyma.08G292700, Glyma.08G314700, Glyma.08G322900, Glyma.08G333700, Glyma.09G004600,
Glyma.09G005600, Glyma.09G026500, Glyma.09G028400, Glyma.09G039000, Glyma.09G056900, Glyma.09G061900, Glyma.09G071600, Glyma.09G072000, Glyma.09G073800, Glyma.09G074500, Glyma.09G098000, Glyma.09G111800, Glyma.09G113300, Glyma.09G159600, Glyma.09G183700, Glyma.09G185200, Glyma.09G193300, Glyma.09G205100, Glyma.09G207900, Glyma.09G211400, Glyma.09G222500, Glyma.09G232700, Glyma.09G247400, Glyma.09G283700, Glyma.10G009800,
Glyma.10G014500, Glyma.10G021500, Glyma.10G040600, Glyma.10G044500, Glyma.10G053800, Glyma.10G064700, Glyma.10G084500, Glyma.10G097700, Glyma.10G123600, Glyma.10G196100, Glyma.10G197500, Glyma.10G204000, Glyma.10G205300, Glyma.10G218800, Glyma.10G242700, Glyma.10G242900, Glyma.10G257400, Glyma.10G260600, Glyma.10G266900, Glyma.10G286000, Glyma.11G013000, Glyma.11G030200, Glyma.11G033600, Glyma.11G048200, Glyma.11G051600,
Glyma.11G053100, Glyma.11G055300, Glyma.11G065500, Glyma.11G078000, Glyma.11G082500, Glyma.11G089400, Glyma.11G092000, Glyma.11G094800, Glyma.11G102700, Glyma.11G132100, Glyma.11G135100, Glyma.11G137500, Glyma.11G140400, Glyma.11G159800, Glyma.11G161800, Glyma.11G168900, Glyma.11G170300, Glyma.11G171400, Glyma.11G193200, Glyma.11G200200, Glyma.11G208200, Glyma.11G237100, Glyma.11G238000, Glyma.11G239300, Glyma.11G244800,
Glyma.11G248000, Glyma.11G256100, Glyma.12G003900, Glyma.12G006300, Glyma.12G010300, Glyma.12G011300, Glyma.12G011500, Glyma.12G025000, Glyma.12G025100, Glyma.12G039800, Glyma.12G056700, Glyma.12G060900, Glyma.12G063900, Glyma.12G072800, Glyma.12G078900, Glyma.12G133900, Glyma.12G144300, Glyma.12G151300, Glyma.12G160900, Glyma.12G163100, Glyma.12G171700, Glyma.12G181700, Glyma.12G203100, Glyma.12G219500, Glyma.12G223600,
Glyma.12G225800, Glyma.12G241400, Glyma.13G005500, Glyma.13G012100, Glyma.13G024100, Glyma.13G029100, Glyma.13G029500, Glyma.13G042800, Glyma.13G051800, Glyma.13G073800, Glyma.13G075600, Glyma.13G080500, Glyma.13G084100, Glyma.13G088300, Glyma.13G093800, Glyma.13G095300, Glyma.13G098200, Glyma.13G100700, Glyma.13G107900, Glyma.13G109100, Glyma.13G112400, Glyma.13G126500, Glyma.13G127000, Glyma.13G127200, Glyma.13G130700,
Glyma.13G133700, Glyma.13G140900, Glyma.13G149500, Glyma.13G151200, Glyma.13G151500, Glyma.13G152900, Glyma.13G165300, Glyma.13G175300, Glyma.13G199300, Glyma.13G200900, Glyma.13G211500, Glyma.13G216200, Glyma.13G223900, Glyma.13G236700, Glyma.13G250300, Glyma.13G253500, Glyma.13G254500, Glyma.13G272500, Glyma.13G275100, Glyma.13G275200, Glyma.13G285500, Glyma.13G319200, Glyma.13G325900, Glyma.13G327500, Glyma.13G330500,
Glyma.13G339500, Glyma.13G360100, Glyma.13G367300, Glyma.14G010000, Glyma.14G049700, Glyma.14G063300, Glyma.14G063500, Glyma.14G090700, Glyma.14G092700, Glyma.14G094100, Glyma.14G100500, Glyma.14G101800, Glyma.14G118500, Glyma.14G128200, Glyma.14G137600, Glyma.14G146100, Glyma.14G148800, Glyma.14G170300, Glyma.14G171700, Glyma.14G177400, Glyma.14G203600, Glyma.14G214200, Glyma.14G217900, Glyma.14G219700, Glyma.15G006100,
Glyma.15G060200, Glyma.15G061400, Glyma.15G064000, Glyma.15G076600, Glyma.15G080000, Glyma.15G088100, Glyma.15G089600, Glyma.15G096700, Glyma.15G102600, Glyma.15G110200, Glyma.15G113700, Glyma.15G118400, Glyma.15G134400, Glyma.15G144100, Glyma.15G163200, Glyma.15G168200, Glyma.15G169100, Glyma.15G179300, Glyma.15G179600, Glyma.15G180000, Glyma.15G185500, Glyma.15G190500, Glyma.15G237600, Glyma.15G239900, Glyma.15G270000,
Glyma.15G272600, Glyma.16G014500, Glyma.16G024600, Glyma.16G029300, Glyma.16G038000, Glyma.16G041800, Glyma.16G054700, Glyma.16G066200, Glyma.16G074200, Glyma.16G088400, Glyma.16G101800, Glyma.16G104500, Glyma.16G112400, Glyma.16G144600, Glyma.16G144800, Glyma.16G154700, Glyma.16G186900, Glyma.16G205200, Glyma.17G033000, Glyma.17G050200, Glyma.17G050500, Glyma.17G059100, Glyma.17G061500, Glyma.17G066600, Glyma.17G073400,
Glyma.17G085600, Glyma.17G086800, Glyma.17G092200, Glyma.17G094200, Glyma.17G095500, Glyma.17G098800, Glyma.17G100100, Glyma.17G105800, Glyma.17G111800, Glyma.17G113800, Glyma.17G121300, Glyma.17G122600, Glyma.17G133700, Glyma.17G135000, Glyma.17G148600, Glyma.17G163400, Glyma.17G164800, Glyma.17G167800, Glyma.17G179000, Glyma.17G185300, Glyma.17G229300, Glyma.17G244700, Glyma.17G247800, Glyma.17G258700, Glyma.18G000900,
Glyma.18G003000, Glyma.18G019400, Glyma.18G036100, Glyma.18G044900, Glyma.18G054200, Glyma.18G055400, Glyma.18G061100, Glyma.18G064100, Glyma.18G066500, Glyma.18G072900, Glyma.18G098500, Glyma.18G099500, Glyma.18G119300, Glyma.18G126400, Glyma.18G130700, Glyma.18G150600, Glyma.18G152800, Glyma.18G183300, Glyma.18G186200, Glyma.18G187000, Glyma.18G192400, Glyma.18G198700, Glyma.18G244600, Glyma.18G257400, Glyma.18G260900,
Glyma.18G263900, Glyma.18G268700, Glyma.18G278100, Glyma.18G282100, Glyma.18G285700, Glyma.18G300300, Glyma.19G000700, Glyma.19G009300, Glyma.19G024200, Glyma.19G036500, Glyma.19G076000, Glyma.19G093500, Glyma.19G093700, Glyma.19G097300, Glyma.19G130300, Glyma.19G143900, Glyma.19G149600, Glyma.19G172200, Glyma.19G175400, Glyma.19G179000, Glyma.19G189700, Glyma.19G192800, Glyma.19G201600, Glyma.19G206800, Glyma.19G207300,
Glyma.19G248000, Glyma.19G263600, Glyma.20G027900, Glyma.20G028400, Glyma.20G051100, Glyma.20G056100, Glyma.20G062700, Glyma.20G075500, Glyma.20G090000, Glyma.20G109000, Glyma.20G116100, Glyma.20G119100, Glyma.20G121700, Glyma.20G173000, Glyma.20G185100, Glyma.20G192500, Glyma.20G193700, Glyma.20G194300, Glyma.20G223000, Glyma.U017300
